D-gluconate degradation in Bison bison bison

Class: Carbohydrate acid metabolism. Proteins placed by automatic annotation (unreviewed entries).

Member: gluconokinase (EC 2.7.1.12). Genes: IDNK (A0A6P3H4I4)
  D-gluconate + ATP = 6-phospho-D-gluconate + ADP + H(+) [RHEA:19433]
